Organism: Candidatus Endoriftia persephone, genome GCF_023733635.1 (Gammaproteobacteria); 8 of 12 orthologous groups of one pathway present.

- MenF, Isochorismate synthase (COG1169; EC 5.4.4.2): L0Y14_RS10745 (WP_083825104.1, 484 aa)
  chorismate = isochorismate
- MenD, 2-succinyl-5-enolpyruvyl-6-hydroxy-3-cyclohexene-1-carboxylate synthase (COG1165; EC 2.2.1.9): L0Y14_RS10750 (WP_006473866.1, 565 aa)
  isochorismate + 2-oxoglutarate + H(+) = 5-enolpyruvoyl-6-hydroxy-2-succinyl-cyclohex-3-ene-1-carboxylate + CO2
- MenH, 2-succinyl-6-hydroxy-2,4-cyclohexadiene-1-carboxylate synthase (COG0596; EC 4.2.99.20): L0Y14_RS02150 (WP_006473562.1, 256 aa), L0Y14_RS03495 (WP_006474272.1, 264 aa), L0Y14_RS11775 (WP_005964562.1, 316 aa)
  5-enolpyruvoyl-6-hydroxy-2-succinyl-cyclohex-3-ene-1-carboxylate = (1R,6R)-6-hydroxy-2-succinyl-cyclohexa-2,4-diene-1-carboxylate + pyruvate
- MenE/FadK, O-succinylbenzoic acid-CoA ligase (COG0318; EC 6.2.1.26): L0Y14_RS05665 (WP_006474166.1, 477 aa), L0Y14_RS06570 (WP_006474092.1, 943 aa)
  2-succinylbenzoate + ATP + CoA = 2-succinylbenzoyl-CoA + AMP + diphosphate
- MenB, 1,4-dihydroxy-2-naphthoyl-CoA synthase (COG0447; EC 4.1.3.36): L0Y14_RS10760 (WP_005958976.1, 276 aa)
  2-succinylbenzoyl-CoA + H(+) = 1,4-dihydroxy-2-naphthoyl-CoA + H2O
- FadM, 1,4-dihydroxy-2-naphthoyl-CoA hydrolase (COG0824; EC 3.1.2.28): L0Y14_RS10270 (WP_006475518.1, 136 aa), L0Y14_RS10775 (WP_005958973.1, 137 aa)
  1,4-dihydroxy-2-naphthoyl-CoA + H2O = 1,4-dihydroxy-2-naphthoate + CoA + H(+)
- MenA, 1,4-dihydroxy-2-naphthoate polyprenyltransferase (COG1575; EC 2.5.1.74): L0Y14_RS10765 (WP_005958975.1, 287 aa)
  an all-trans-polyprenyl diphosphate + 1,4-dihydroxy-2-naphthoate + H(+) = a 2-demethylmenaquinol + CO2 + diphosphate
- MtnN, Futalosine hydrolase (COG0775; EC 3.2.2.26): L0Y14_RS08425 (WP_006473852.1, 206 aa)
  futalosine + H2O = dehypoxanthine futalosine + hypoxanthine
Not found in this genome: MenC (COG1441), MqnA (COG1427), Add (COG1816), MqnD (COG2107)

Pathway or system: Menaquinone biosynthesis.
